# Lysine degradation - Francisella noatunensis subsp. noatunensis
KEGG pathway fnn00310
Organism: Francisella noatunensis subsp. noatunensis (Prokaryotes > Bacteria > other Gammaproteobacteria > Francisella)
Projected from a reference pathway through KEGG orthologs, so not all of it need apply to this organism.
Class: Metabolism > Amino acid metabolism

[Reactions]
5-Oxopentanoate <=> Glutarate. 5-Oxopentanoate + NAD+ + H2O <=> Glutarate + NADH + H+ (R02401, EC 1.2.1.20). Catalysed by succinate-semialdehyde dehydrogenase / glutarate-semialdehyde dehydrogenase: FSC774_08270.
L-2-Aminoadipate 6-semialdehyde <=> L-2-Aminoadipate (R13037). Catalysed by L-aminoadipate-semialdehyde dehydrogenase: FSC774_02440.
[Dihydrolipoyllysine-residue succinyltransferase] S-glutaryldihydrolipoyllysine => Glutaryl-CoA. Glutaryl-CoA + Enzyme N6-(dihydrolipoyl)lysine <=> CoA + [Dihydrolipoyllysine-residue succinyltransferase] S-glutaryldihydrolipoyllysine (R02571, EC 2.3.1.61). Catalysed by 2-oxoglutarate dehydrogenase E2 component (dihydrolipoamide succinyltransferase): odhB (FSC774_00600).
Enzyme N6-(dihydrolipoyl)lysine => Enzyme N6-(lipoyl)lysine. Enzyme N6-(dihydrolipoyl)lysine + NAD+ <=> Enzyme N6-(lipoyl)lysine + NADH + H+ (R07618, EC 1.8.1.4). Catalysed by dihydrolipoyl dehydrogenase: lpdA (FSC774_03270).
L-Lysine => Cadaverine. L-Lysine <=> Cadaverine + CO2 (R00462, EC 4.1.1.18). Catalysed by lysine decarboxylase: FSC774_00820.

[Compounds on the reference map, across all species]
Acetyl-CoA; 2-Oxoglutarate; Glycine; Succinate; L-Lysine; Thiamin diphosphate; Butanoyl-CoA; Acetoacetate; 2-Oxoadipate; Acetoacetyl-CoA; L-Pipecolate; 5-Aminopentanoate; N6-(L-1,3-Dicarboxypropyl)-L-lysine; (S)-2,3,4,5-Tetrahydropyridine-2-carboxylate; Carnitine; Glutarate; Glutaryl-CoA; D-Lysine; Crotonoyl-CoA; L-2-Aminoadipate; 5-Aminopentanamide; (R)-2-Hydroxyglutarate; (3S)-3,6-Diaminohexanoate; (S)-3-Hydroxybutanoyl-CoA; 4-Trimethylammoniobutanal; 4-Trimethylammoniobutanoate; (3S,5S)-3,5-Diaminohexanoate; Procollagen 5-hydroxy-L-lysine; (3S)-3-Hydroxy-N6,N6,N6-trimethyl-L-lysine; Cadaverine; Protein lysine; N6-Acetyl-L-lysine; 5-Acetamidopentanoate; (S)-2-Hydroxyglutarate; 6-Amino-2-oxohexanoate; 5-Oxopentanoate; 5-Phosphooxy-L-lysine; (S)-5-Amino-3-oxohexanoic acid; N6,N6,N6-Trimethyl-L-lysine; D-Lysopine; L-2-Aminoadipate 6-semialdehyde; Delta1-Piperideine-2-carboxylate; 5-(D-Galactosyloxy)-L-lysine-procollagen; (2R,5S)-2,5-Diaminohexanoate; L-3-Aminobutyryl-CoA; Protein N6-methyl-L-lysine; Protein N6,N6-dimethyl-L-lysine; Protein N6,N6,N6-trimethyl-L-lysine; 6-Acetamido-2-oxohexanoate; 2-Amino-5-oxohexanoate; [Dihydrolipoyllysine-residue succinyltransferase] S-glutaryldihydrolipoyllysine; 5-Aminopentanal; Enzyme N6-(lipoyl)lysine; Enzyme N6-(dihydrolipoyl)lysine; L-Hydroxylysine; 4-Carboxy-1-hydroxybutyryl-ThPP

[Related pathways]
Citrate cycle (TCA cycle); Lysine biosynthesis; Biotin metabolism
